# Mycoplasmoides gallisepticum str. F

Carbohydrate-active enzymes of this genome, by CAZy family (locus or protein name [GenBank protein]).
Taxonomy ID: 708616
Lineage: cellular organisms; Bacteria; Bacillati; Mycoplasmatota; Mycoplasmoidales; Mycoplasmoidaceae; Mycoplasmoides; Mycoplasmoides gallisepticum
Glycoside Hydrolases (GH) in 6 proteins; GlycosylTransferases (GT) in 1 proteins; Carbohydrate-Binding Modules (CBM) in 1 proteins

GH13
  MGF_3555 [ADC31422.1]
  MGF_3519 (fragment) [ADC31418.1]
  MGF_3525 (fragment) [ADC31419.1]
GH33
  sialidase [ACN39721.1]
GH65
  MGF_3567 [ADC31423.1]
GT2
  MGF_1667 [ADC31167.1]
CBM48+GH13
  MGF_3537 (PulA) [ADC31421.1]